trehalose degradation II (cytosolic)

Organism: Salvia miltiorrhiza Bunge
Source: RedsageCyc enzyme list, placed on PMN pathways by enzyme name (computationally predicted pathway/genome database)

Identifier: PWY0-1182
Pathway class: Trehalose Degradation
Linked pathways: α,α-trehalose -> trehalose biosynthesis I; β-D-glucose 6-phosphate -> glycolysis I (from glucose 6-phosphate)
Evidence in the reference record: experimental

Summary (from the reference record of this pathway):
General information: Until recently, the existence of α,α-trehalose (a disaccharide widespread among microorganisms and invertebrates and involved in stress protection, particularly with regard to desiccation, freezing, and heat stress), in vascular plants was under debate. However, trehalose has since been shown to be present in Arabidopsis [PMID 11161063, 11520870]. Trehalase, the enzyme activity that hydrolyses α,α-trehalose, is present in all organs of higher plants, with the highest activities in flowers. In Arabidopsis, trehalase activity is present in multiple tissues and it is particularly high in flowers [PMID 11161063]. In Arabidopsis, the formation of Clubroot, a disease characterized by stunted growth and by gall formation in the root system of infected plants, resulted in a strong increase in trehalase activity in the roots (including the hypocotyls) [PMID 12118885].

Reaction steps:
1. α,α-trehalose + H2O => β-D-glucopyranose + α-D-glucopyranose (EC 3.2.1.28; TREHALA-RXN; location: periplasm (sensu Gram-negative Bacteria), cytosol)
   enzyme: trehalase, encoded by SMIL_00029487, SMIL_00008989
2. D-glucopyranose + ATP => D-glucopyranose 6-phosphate + ADP + H+ (EC 2.7.1.1, 2.7.1.2; GLUCOKIN-RXN)
   enzyme: hexokinase, encoded by SMIL_00019811, SMIL_00018596, SMIL_00003840, SMIL_00013347, SMIL_00016413
   enzyme: glucokinase, encoded by SMIL_00014433

Genes (8): SMIL_00029487, SMIL_00008989, SMIL_00019811, SMIL_00018596, SMIL_00003840, SMIL_00014433, SMIL_00013347, SMIL_00016413
